AGORA2 Pseudomonas aeruginosa F22031: Pyrimidine catabolism
Organism: Pseudomonas aeruginosa F22031
12 reactions and 10 genes.
Reactions are grouped by the subsystem they have in other AGORA2 strains.

- cytosine + H2O + H+ → Ammonium + uracil in the cytoplasm. Cytosine Deaminase (EC 3.5.4.1), encoded by Pseudomonas_aeruginosa_F22031__.RAST.CDS.2846. Rhea 20608; KEGG R00974; MetaNetX MNXR96927.
- 5,6-dihydrouracil + H2O → N-carbamoyl-beta-alaninate + H+ in the cytoplasm. Dihydropyrimidinase (5, 6-Dihydrouracil) (EC 3.5.2.2), encoded by Pseudomonas_aeruginosa_F22031__.RAST.CDS.2851. Rhea 16124; KEGG R02269; MetaNetX MNXR97432.
- N-carbamoyl-beta-alaninate + H2O + 2 H+ → beta-alanine + CO2 + Ammonium in the cytoplasm. B-Ureidopropionase (EC 3.5.1.6), encoded by Pseudomonas_aeruginosa_F22031__.RAST.CDS.2855. KEGG R00905; MetaNetX MNXR96347.
- 5,6-dihydrothymine + H2O → 3-Ureidoisobutyrate + H+ in the cytoplasm. Dihydropyrimidinase (Dihydrothymine) (EC 3.5.2.2), encoded by Pseudomonas_aeruginosa_F22031__.RAST.CDS.2851. MetaNetX MNXR97433.
- 3-Ureidoisobutyrate + H2O + 2 H+ → D-3-Amino-isobutanoate + CO2 + Ammonium in the cytoplasm. Beta-Ureidopropionase (D-3-Amino-Isobutanoate Forming), encoded by Pseudomonas_aeruginosa_F22031__.RAST.CDS.2855. MetaNetX MNXR96346.
- 5,6-dihydrothymine + NADP+ ⇌ H+ + NADPH + Thymine in the cytoplasm. Dihydrothymin Dehydrogenase (NADP) (EC 1.3.1.2), encoded by Pseudomonas_aeruginosa_F22031__.RAST.CDS.2849. MetaNetX MNXR97815.
- phosphate + Thymidine ⇌ 2-Deoxy-D-ribose 1-phosphate + Thymine in the cytoplasm. Thymidine Phosphorylase (EC 2.4.2.2, 2.4.2.4), encoded by Pseudomonas_aeruginosa_F22031__.RAST.CDS.1250. KEGG R01570; MetaNetX MNXR104887.
- 5,6-dihydrouracil + NADP+ → H+ + NADPH + uracil in the cytoplasm. dihydrouracil dehydrogenase (NADP) irreversible, encoded by Pseudomonas_aeruginosa_F22031__.RAST.CDS.2849.
- dUTP + H2O → dUMP + H+ + Diphosphate in the cytoplasm. DUTP Diphosphatase (EC 3.6.1.-, 3.6.1.23, 3.6.1.9), encoded by Pseudomonas_aeruginosa_F22031__.RAST.CDS.2115. Rhea 10251; KEGG R02100; MetaNetX MNXR97822.
- dUMP + H2O → Deoxyuridine + phosphate in the cytoplasm. 5-Nucleotidase (dUMP) (EC 3.1.3.5, 3.1.3.89), encoded by Pseudomonas_aeruginosa_F22031__.RAST.CDS.3833. Rhea 29358; KEGG R02102; MetaNetX MNXR102028.
- 5-Methylcytosine + H2O + H+ → Ammonium + Thymine in the cytoplasm. 5-Methylcytosine aminohydrolase (EC 3.5.4.1), encoded by Pseudomonas_aeruginosa_F22031__.RAST.CDS.2846. MetaNetX MNXR83288.
- H2O + P1,P4-Bis(5-uridyl) tetraphosphate; UppppU ⇌ 2 H+ + UMP + UTP in the cytoplasm. P1,P4-Bis(5-nucleosyl)-tetraphosphate nucleotidohydrolase (EC 3.6.1.17), encoded by Pseudomonas_aeruginosa_F22031__.RAST.CDS.67 or Pseudomonas_aeruginosa_F22031__.RAST.CDS.4181 or Pseudomonas_aeruginosa_F22031__.RAST.CDS.3060. MetaNetX MNXR73713.